Solute transport > primary active transport > P-type ATPase superfamily > P3 family > P3A-type proton-translocating ATPase (AHA)
Arabidopsis thaliana, MapMan bin assignment (MapMan store resource 532)

Identifier: 24.1.2.3.1
Parent bin: Solute transport > primary active transport > P-type ATPase superfamily > P3 family

Genes assigned to this bin (12):
- AHA10 (autoinhibited H[+]-ATPase isoform 10)
- AT4G11730 (Cation transporter/ E1-E2 ATPase family protein)
- HA1 (H[+]-ATPase 1)
- HA11 (H[+]-ATPase 11)
- HA2 (H[+]-ATPase 2)
- HA3 (H[+]-ATPase 3)
- HA4 (H[+]-ATPase 4)
- HA5 (plasma membrane H+-ATPase)
- HA6 (H[+]-ATPase 6)
- HA7 (H[+]-ATPase 7)
- HA8 (H[+]-ATPase 8)
- HA9 (H[+]-ATPase 9)
